phospholipid remodeling (phosphatidylcholine, yeast)

Organism: Corchorus capsularis
Source: CcapsularisCyc enzyme list, placed on PMN pathways by enzyme name (computationally predicted pathway/genome database)

Identifier: PWY-7416
Pathway class: Phosphatidylcholine Biosynthesis
Linked pathways: 1,2-dipalmitoyl-phosphatidylcholine -> phosphatidylcholine biosynthesis V
Evidence in the reference record: experimental
References: PMID 22345606, 14321173, 31173, 14413818, 17726007, 16339082, 22090344, 19608739, 7871882, 16135509, 16267052, 20332534, 9930410, 15588229

Summary (from the reference record of this pathway):
The homeostasis of glycerophospholipids constitutes an indispensable element for buildup, maintenance and component dynamics of cell membranes in all organisms. The many different phospholipid molecular species found in yeast basically vary in their composition of fatty acids esterified to the sn-1 and sn-2 position of a phosphorylated glycerol and a head group which can either be a choline, ethanolamine, L-serine, myo-inositol or the one phospholipid without a head group, i.e. phosphatidate (for example 1-18:1-2-18:1-phosphatidylethanolamine) [PMID 14321173, 22345606]. After the de novo synthesis of phospholipids in the Kennedy pathway (see diacylglycerol and triacylglycerol biosynthesis, phosphatidylcholine biosynthesis I) glycerophospholipids can be degraded (see triacylglycerol degradation, phospholipids degradation) and remodeled (this pathway; see also phospholipid remodeling (phosphatidylethanolamine) and phospholipid remodeling (phosphatidate)). The latter has been proposed by William E.M. Lands [PMID 14413818] who describes in the eponymous 'Lands cycle' a de-acylation-re-acylation process of phospholipids typically characterized by saturated acyl chains at the sn-1 and unsaturated acyl chains at the sn-2 position [PMID 7871882].

This remodeling process starts with the de-acylation at the sn-2 position of phospholipids catalyzed by phospholipases (e.g. phospholipase A2) generating the corresponding lyso-phospholipids. The resulting lyso-phospholipids represent the substrates for acyl-CoA dependent lyso-phospholipid acyltransferases or phospholipid transacylases which can re-acylate the sn-2 position. Generally, the Lands cycle constitutes an exchange of fatty acids at the sn-2 position which is an substantial factor in the maintenance of the homeostasis of phospholipids [PMID 17010666]. This de- and re-acylation process translates into many physiological functions, for example increasing membrane fluidity through a higher percentage of unsaturated acyl chains, re-esterification of exogenous lyso-phospholipids [PMID 17726007], buffering excess toxic fatty acids [PMID 22090344, 19608739] and maintenance of the intrinsic membrane curvature necessary to preserve membrane integrity [PMID 16339082, 31173].

In the phosphatidylcholine remodeling pathway the de-acylation of 1,2-dipalmitoyl-phosphatidylcholine is catalyzed by the phospholipase A2 activity of the triacylglycerol lipase TGL4p [PMID 16135509, 16267052, 20332534] whereas the re-acylation of 1-16:0-2-lysophosphatidylcholine is carried out by the acyl-CoA dependent lyso-phosphatidylcholine acyltransferase (TAZ1p) [PMID 9930410, 15588229]. Phosphatidylcholine (PC) is a very dominant phospholipid species in membranes of most eukaryotic organisms [PMID 17010666] and as such its homeostasis must be under a very tight control to ensure the proper functioning of cell membranes [PMID 16339082].

Steps:
1. 1,2-dipalmitoyl-phosphatidylcholine + H2O => 1-16:0-2-lysophosphatidylcholine + palmitate + H+ (EC 3.1.1.4; RXN-15065)
   no enzyme is linked to this step in the database
   follows step 2
2. 1-16:0-2-lysophosphatidylcholine + palmitoyl-CoA <=> 1,2-dipalmitoyl-phosphatidylcholine + coenzyme A (EC 2.3.1.23; RXN-15066)
   no enzyme is linked to this step in the database
   follows step 3
3. a phosphatidylcholine + a 1,2-diacyl-sn-glycerol => a triacyl-sn-glycerol + a 2-lysophosphatidylcholine (EC 2.3.1.158; RXN-1641)
   enzyme: Phospholipid:diacylglycerol acyltransferase, encoded by CCACVL1_20693, CCACVL1_04847, CCACVL1_18761, CCACVL1_25512

Genes (4): CCACVL1_20693, CCACVL1_04847, CCACVL1_18761, CCACVL1_25512
